Pathway: Plant hormone signal transduction - Lotus japonicus
KEGG pathway lja04075
Organism: Lotus japonicus (Eukaryotes > Plants > Eudicots > Pea family)
Genes are placed on KEGG's reference pathway by orthology. The organism may not use every step.
Class: Environmental Information Processing > Signal transduction

[Interactions and regulation (reference wiring, genes placed by orthology)]
Indole-3-acetate is linked to Lj1g3v4764980.1 [TIR1] group (Lj1g3v4764980.1 [TIR1], Lj1g3v4765050.1 [TIR1], Lj4g3v0445480.1 [TIR1], Lj5g3v1669330.1 [TIR1]) and the complex of Lj3g3v1261130.1 [TMK] group (Lj3g3v1261130.1 [TMK], Lj1g3v4730400.1 [TMK], Lj4g3v2578250.1 [TMK], Lj3g3v1239980.1 [TMK], Lj4g3v3113770.1 [TMK], Lj6g3v0292020.1 [TMK], Lj0g3v0075369.1 [TMK], Lj0g3v0257499.1 [TMK], Lj0g3v0022049.1 [TMK]) + Lj5g3v1696780.1 [ABP] (relation type not given).
Lj1g3v4764980.1 [TIR1] group inhibits Lj1g3v4450490.1 [IAA] group (Lj1g3v4450490.1 [IAA], Lj0g3v0160499.1 [IAA], Lj5g3v1204430.1 [IAA], Lj5g3v1204430.2 [IAA], Lj5g3v1204430.3 [IAA], Lj5g3v1206590.1 [IAA], Lj1g3v4984100.1 [IAA], Lj2g3v1468200.1 [IAA], Lj1g3v4450520.1 [IAA], Lj1g3v4830140.1 [IAA], Lj3g3v0290120.1 [IAA], Lj0g3v0087079.1 [IAA], Lj2g3v2147100.1 [IAA], Lj1g3v4528360.1 [IAA], Lj0g3v0098189.1 [IAA], Lj0g3v0098189.2 [IAA], Lj3g3v2247090.1 [IAA], Lj3g3v2318210.1 [IAA], Lj3g3v2318210.2 [IAA], Lj3g3v2318210.3 [IAA], Lj0g3v0056359.1 [IAA], Lj0g3v0056389.1 [IAA], Lj5g3v1412900.1 [IAA], Lj5g3v1412900.2 [IAA], Lj0g3v0343839.1 [IAA], Lj2g3v0824590.1 [IAA], Lj2g3v0824590.2 [IAA], Lj0g3v0276669.1 [IAA], Lj6g3v0528370.1 [IAA], Lj5g3v1015180.1 [IAA], Lj5g3v1015190.1 [IAA], Lj4g3v1881520.1 [IAA]) by ubiquitination.
Lj1g3v4450490.1 [IAA] group dissociates from Lj6g3v2006460.1 [ARF] group (Lj6g3v2006460.1 [ARF], Lj0g3v0140239.1 [ARF], Lj4g3v2214800.1 [ARF], Lj1g3v5035080.1 [ARF], Lj0g3v0342589.1 [ARF], Lj0g3v0342589.2 [ARF], Lj0g3v0250259.1 [ARF], Lj0g3v0250259.2 [ARF], Lj1g3v2155550.1 [ARF], Lj3g3v2453390.1 [ARF], Lj3g3v2466510.1 [ARF], Lj3g3v2466510.2 [ARF], Lj0g3v0282089.1 [ARF], Lj4g3v0484820.1 [ARF], Lj4g3v0484820.2 [ARF], Lj6g3v2006460.2 [ARF]).
Lj6g3v2006460.1 [ARF] group induces expression of Lj1g3v4450490.1 [IAA] group, Lj2g3v1925790.1 [GH3] group (Lj2g3v1925790.1 [GH3], Lj2g3v1925800.1 [GH3], Lj2g3v2027870.1 [GH3], Lj2g3v2027870.2 [GH3], Lj2g3v2027870.3 [GH3], Lj0g3v0253399.1 [GH3], Lj0g3v0253409.1 [GH3], Lj0g3v0328539.1 [GH3], Lj6g3v2258840.1 [GH3], Lj0g3v0102309.1 [GH3], Lj1g3v4407580.1 [GH3], Lj0g3v0250979.1 [GH3], Lj5g3v1653110.1 [GH3], Lj3g3v2781590.1 [GH3], Lj3g3v2781590.2 [GH3], Lj4g3v0793380.1 [GH3]) and Lj0g3v0040009.1 [SAUR] group (Lj0g3v0040009.1 [SAUR], Lj0g3v0040079.1 [SAUR], Lj0g3v0040089.1 [SAUR], Lj0g3v0040139.2 [SAUR], Lj0g3v0113879.1 [SAUR], Lj0g3v0135819.1 [SAUR], Lj0g3v0144749.1 [SAUR], Lj0g3v0203329.1 [SAUR], Lj0g3v0268389.1 [SAUR], Lj0g3v0304239.1 [SAUR], Lj3g3v0826150.1 [SAUR], Lj3g3v2576070.1 [SAUR], Lj3g3v2995630.1 [SAUR], Lj3g3v3408020.1 [SAUR], Lj3g3v3408040.1 [SAUR], Lj0g3v0199129.1 [SAUR], Lj0g3v0343299.1 [SAUR], Lj6g3v1629970.1 [SAUR], Lj2g3v1705380.1 [SAUR], Lj0g3v0298969.1 [SAUR], Lj3g3v0424100.1 [SAUR], Lj3g3v0963170.1 [SAUR], Lj0g3v0244069.1 [SAUR], Lj1g3v3716200.1 [SAUR], Lj1g3v3354030.1 [SAUR], Lj3g3v1476930.1 [SAUR], Lj0g3v0168259.1 [SAUR], Lj1g3v2159720.1 [SAUR], Lj0g3v0304229.1 [SAUR], Lj0g3v0304279.1 [SAUR], Lj0g3v0160009.1 [SAUR], Lj1g3v3353990.1 [SAUR], Lj6g3v1162900.1 [SAUR], Lj0g3v0040109.1 [SAUR], Lj0g3v0040149.1 [SAUR], Lj0g3v0204569.1 [SAUR], Lj0g3v0113889.1 [SAUR], Lj0g3v0113909.1 [SAUR], Lj4g3v3015140.1 [SAUR], Lj4g3v3015160.1 [SAUR], Lj5g3v0659670.1 [SAUR], Lj4g3v2846170.1 [SAUR], Lj0g3v0304249.1 [SAUR], Lj0g3v0225689.1 [SAUR], Lj6g3v0996840.1 [SAUR], Lj0g3v0040069.1 [SAUR], Lj0g3v0144779.1 [SAUR], Lj3g3v3408000.1 [SAUR]).
Lj3g3v1261130.1 [TMK] group activates Lj0g3v0041659.1 [PMA1] group (Lj0g3v0041659.1 [PMA1], Lj1g3v5061270.1 [PMA1], Lj0g3v0067579.1 [PMA1], Lj0g3v0067579.2 [PMA1], Lj2g3v1024320.1 [PMA1], Lj1g3v1966250.4 [PMA1], Lj1g3v1966250.1 [PMA1], Lj1g3v1966250.2 [PMA1], Lj1g3v1966250.3 [PMA1], Lj3g3v0527240.1 [PMA1], Lj3g3v0527240.2 [PMA1], Lj4g3v2120500.1 [PMA1], Lj6g3v1088780.1 [PMA1], Lj4g3v1604460.1 [PMA1], Lj4g3v1604460.2 [PMA1], Lj4g3v1604460.3 [PMA1], Lj6g3v1358600.1 [PMA1]), Lj1g3v4450490.1 [IAA] group and Lj0g3v0328319.1 [MKK4_5]/Lj3g3v2040150.1 [MKK4_5] by phosphorylation.
Lj3g3v1261130.1 [TMK] group inhibits Lj2g3v1415340.1 [TAA1] group (Lj2g3v1415340.1 [TAA1], Lj2g3v1415360.1 [TAA1], Lj2g3v1415390.1 [TAA1], Lj4g3v1451990.1 [TAA1], Lj1g3v0318800.1 [TAA1], Lj1g3v0318800.2 [TAA1]) and Lj0g3v0286019.1 [PP2C] group (Lj0g3v0286019.1 [PP2C], Lj4g3v2172980.1 [PP2C], Lj4g3v2172980.2 [PP2C], Lj4g3v2172980.3 [PP2C], Lj3g3v0420600.1 [PP2C], Lj1g3v1787570.1 [PP2C], Lj1g3v1787570.2 [PP2C], Lj0g3v0351549.1 [PP2C], Lj1g3v0948720.1 [PP2C], Lj0g3v0209759.1 [PP2C], Lj0g3v0209759.2 [PP2C], Lj4g3v3044980.2 [PP2C], Lj6g3v1211810.1 [PP2C], Lj6g3v1211810.2 [PP2C], Lj6g3v1211810.3 [PP2C]) by phosphorylation.
Lj0g3v0328319.1 [MKK4_5]/Lj3g3v2040150.1 [MKK4_5] activates Lj3g3v3087330.1 [MPK3]/Lj4g3v0510090.1 [MPK6] by phosphorylation.
Zeatin/N6-(Delta2-Isopentenyl)-adenine/Dihydrozeatin is linked to Lj0g3v0327979.1 [AHK2_3_4] group (Lj0g3v0327979.1 [AHK2_3_4], Lj2g3v0136400.1 [AHK2_3_4], Lj0g3v0108729.1 [AHK2_3_4], Lj0g3v0108739.1 [AHK2_3_4], Lj4g3v3113830.1 [AHK2_3_4], Lj2g3v3338860.1 [AHK2_3_4], Lj2g3v3338860.2 [AHK2_3_4], Lj4g3v3113820.1 [AHK2_3_4], Lj4g3v3113820.2 [AHK2_3_4], Lj4g3v3113820.3 [AHK2_3_4]) (relation type not given).
Lj0g3v0327979.1 [AHK2_3_4] group activates Lj1g3v1720090.2 [AHP] group (Lj1g3v1720090.2 [AHP], Lj1g3v1720090.3 [AHP], Lj0g3v0065719.1 [AHP], Lj3g3v0054470.1 [AHP], Lj3g3v0288910.1 [AHP], Lj2g3v0855250.1 [AHP], Lj5g3v1440060.1 [AHP], Lj5g3v1440060.2 [AHP], Lj3g3v2187050.1 [AHP], Lj3g3v2318120.1 [AHP], Lj5g3v2266270.1 [AHP], Lj3g3v1145880.1 [AHP], Lj3g3v1145880.2 [AHP], Lj3g3v1145880.5 [AHP], Lj5g3v1692590.1 [AHP], Lj6g3v1915980.2 [AHP], Lj3g3v1145880.3 [AHP]) by phosphorylation.
Gibberellin A1/Gibberellin A4 is linked to Lj0g3v0154849.1 [GID1]/Lj1g3v1686830.1 [GID1]/Lj5g3v1692530.1 [GID1] (relation type not given).
Lj0g3v0154849.1 [GID1]/Lj1g3v1686830.1 [GID1]/Lj5g3v1692530.1 [GID1] activates Lj6g3v0959470.1 [DELLA]/Lj4g3v2436020.1 [DELLA]/Lj6g3v0433880.1 [DELLA].
Lj6g3v0959470.1 [DELLA]/Lj4g3v2436020.1 [DELLA]/Lj6g3v0433880.1 [DELLA] dissociates from Lj0g3v0058309.1 [PIF] group (Lj0g3v0058309.1 [PIF], Lj0g3v0084249.1 [PIF], Lj1g3v4830130.1 [PIF3], Lj5g3v1533330.1 [PIF3], Lj0g3v0276629.1 [PIF3]).
Lj1g3v1697870.1 [GID2]/Lj5g3v0296130.1 [GID2] inhibits Lj6g3v0959470.1 [DELLA]/Lj4g3v2436020.1 [DELLA]/Lj6g3v0433880.1 [DELLA] by ubiquitination.
Abscisate is linked to Lj2g3v2830880.1 [PYL] group (Lj2g3v2830880.1 [PYL], Lj0g3v0213909.2 [PYL], Lj0g3v0330059.1 [PYL], Lj0g3v0330069.1 [PYL], Lj0g3v0164719.1 [PYL], Lj1g3v2373580.1 [PYL], Lj1g3v2374810.1 [PYL], Lj1g3v2374820.1 [PYL], Lj3g3v1378300.1 [PYL], Lj0g3v0185349.1 [PYL], Lj1g3v0948580.1 [PYL], Lj2g3v1468420.1 [PYL], Lj3g3v2437610.1 [PYL], Lj3g3v2437610.2 [PYL], Lj6g3v0463460.1 [PYL]) (relation type not given).
Lj2g3v2830880.1 [PYL] group inhibits Lj0g3v0286019.1 [PP2C] group.
Lj0g3v0286019.1 [PP2C] group inhibits Lj2g3v1988910.1 [SNRK2] group (Lj2g3v1988910.1 [SNRK2], Lj0g3v0259619.1 [SNRK2], Lj0g3v0334329.1 [SNRK2], Lj2g3v1830960.1 [SNRK2], Lj2g3v1830960.2 [SNRK2], Lj2g3v1830960.3 [SNRK2], Lj0g3v0067829.1 [SNRK2], Lj0g3v0076929.1 [SNRK2], Lj4g3v0549840.1 [SNRK2], Lj1g3v0251240.1 [SNRK2], Lj4g3v2692400.1 [SNRK2], Lj4g3v1202230.1 [SNRK2], Lj6g3v2274740.1 [SNRK2], Lj0g3v0269359.1 [SNRK2], Lj6g3v0521680.1 [SNRK2], Lj6g3v0521680.2 [SNRK2], Lj6g3v0551660.1 [SNRK2], Lj4g3v2858460.1 [SNRK2]) by dephosphorylation.
Lj2g3v1988910.1 [SNRK2] group activates Lj6g3v2255720.1 [ABF] group (Lj6g3v2255720.1 [ABF], Lj5g3v1949500.1 [ABF], Lj3g3v0797480.1 [ABF], Lj1g3v4048460.1 [ABF], Lj3g3v1855300.1 [ABF], Lj3g3v1855300.2 [ABF], Lj3g3v1739270.1 [ABF], Lj1g3v1650270.1 [ABF], Lj4g3v0619920.1 [ABF], Lj3g3v1170200.1 [ABF], Lj0g3v0314579.1 [ABF], Lj5g3v0769560.1 [ABF], Lj5g3v0769560.2 [ABF], Lj4g3v0335840.1 [ABF], Lj2g3v1670890.1 [ABF]).
Ethylene is linked to Lj1g3v5020740.1 [ETR] group (Lj1g3v5020740.1 [ETR], Lj1g3v5020740.2 [ETR], Lj1g3v5020730.1 [ETR], Lj3g3v0461750.1 [ETR], Lj3g3v0461750.2 [ETR], Lj0g3v0163479.1 [ETR], Lj5g3v1329790.1 [ETR], Lj1g3v4865380.1 [ETR], Lj0g3v0302209.1 [ETR], Lj0g3v0302209.2 [ETR], Lj6g3v0056680.1 [ETR], Lj6g3v0056680.2 [ETR]) (relation type not given).
Lj1g3v5020740.1 [ETR] group activates Lj1g3v4695530.1 [CTR1]/Lj1g3v4695530.2 [CTR1]/Lj4g3v1648700.2 [CTR1].
Lj1g3v4695530.1 [CTR1]/Lj1g3v4695530.2 [CTR1]/Lj4g3v1648700.2 [CTR1] indirectly inhibits Lj0g3v0328319.1 [MKK4_5]/Lj3g3v2040150.1 [MKK4_5].
Lj0g3v0328319.1 [MKK4_5]/Lj3g3v2040150.1 [MKK4_5] activates Lj4g3v0510090.1 [MPK6] by phosphorylation.
Lj4g3v0510090.1 [MPK6] indirectly activates Lj5g3v0659810.1 [EIN2].
Lj5g3v0659810.1 [EIN2] activates Lj0g3v0277829.1 [EIN3] group (Lj0g3v0277829.1 [EIN3], Lj2g3v2985920.1 [EIN3], Lj3g3v0797390.1 [EIN3], Lj3g3v0797400.1 [EIN3], Lj0g3v0264669.1 [EIN3], Lj5g3v1998900.1 [EIN3], Lj3g3v1729110.1 [EIN3], Lj4g3v2820120.1 [EIN3]).
Lj0g3v0277829.1 [EIN3] group activates Lj1g3v4483640.1 [ERF1] group (Lj1g3v4483640.1 [ERF1], Lj5g3v1167370.1 [ERF1], Lj6g3v0030190.1 [ERF1], Lj0g3v0332559.1 [ERF1], Lj5g3v1062530.1 [ERF1], Lj5g3v1072600.1 [ERF1]).
Lj0g3v0073339.1 [EBF1_2]/Lj4g3v1880660.1 [EBF1_2] inhibits Lj0g3v0277829.1 [EIN3] group by ubiquitination.
Brassinolide is linked to Lj1g3v1222370.1 [BRI1]/Lj1g3v1222380.1 [BRI1] (relation type not given).
The complex of Lj1g3v1222370.1 [BRI1]/Lj1g3v1222380.1 [BRI1] + Lj5g3v1749340.3 [BAK1] activates Lj2g3v3361930.1 [BSK] group (Lj2g3v3361930.1 [BSK], Lj2g3v3361930.2 [BSK], Lj1g3v2268460.1 [BSK], Lj1g3v2634060.1 [BSK], Lj1g3v2634060.2 [BSK], Lj1g3v2656170.1 [BSK], Lj1g3v2656170.2 [BSK], Lj1g3v2656170.3 [BSK], Lj0g3v0107959.1 [BSK], Lj4g3v2951240.1 [BSK]) by phosphorylation.
The complex of Lj1g3v1222370.1 [BRI1]/Lj1g3v1222380.1 [BRI1] + Lj5g3v1749340.3 [BAK1] dissociates from Lj1g3v1649050.1 [BKI1]/Lj1g3v2584530.1 [BKI1]/Lj5g3v0290610.1 [BKI1].
(-)-Jasmonoyl-L-isoleucine is linked to Lj0g3v0011599.1 [COI-1] group (Lj0g3v0011599.1 [COI-1], Lj0g3v0065099.1 [COI-1], Lj0g3v0099979.1 [COI-1], Lj1g3v4139550.2 [COI-1], Lj1g3v4139550.3 [COI-1], Lj1g3v4139550.1 [COI-1]) (relation type not given).
Lj0g3v0011599.1 [COI-1] group inhibits Lj2g3v1988930.2 [JAZ] group (Lj2g3v1988930.2 [JAZ], Lj4g3v3112900.1 [JAZ], Lj0g3v0243069.1 [JAZ], Lj0g3v0092479.1 [JAZ], Lj0g3v0092479.2 [JAZ], Lj4g3v2215580.1 [JAZ], Lj4g3v2215580.2 [JAZ], Lj5g3v1749310.1 [JAZ], Lj6g3v1137460.1 [JAZ], Lj6g3v1176160.1 [JAZ]) by ubiquitination.
Lj2g3v1988930.2 [JAZ] group dissociates from Lj0g3v0343449.1 [MYC2]/Lj2g3v1468530.1 [MYC2]/Lj2g3v1468540.1 [MYC2].
Lj6g3v1984530.1 [ASK6_7_9] group (Lj6g3v1984530.1 [ASK6_7_9], Lj3g3v1507310.2 [ASK6_7_9], Lj0g3v0073509.1 [ASK6_7_9], Lj6g3v1984530.2 [ASK6_7_9], Lj6g3v1984530.3 [ASK6_7_9], Lj3g3v1507310.1 [ASK6_7_9]) inhibits Lj2g3v1803070.1 [BZR1_2]/Lj2g3v1803080.1 [BZR1_2]/Lj5g3v2297810.1 [BZR1_2] by phosphorylation.
Lj2g3v1803070.1 [BZR1_2]/Lj2g3v1803080.1 [BZR1_2]/Lj5g3v2297810.1 [BZR1_2] induces expression of Lj4g3v2092500.1 [TCH4] group (Lj4g3v2092500.1 [TCH4], Lj4g3v2081480.3 [TCH4], Lj4g3v2081480.1 [TCH4], Lj6g3v1270810.1 [TCH4]) and Lj2g3v1904510.1 [CYCD3] group (Lj2g3v1904510.1 [CYCD3], Lj0g3v0152399.1 [CYCD3], Lj0g3v0139329.1 [CYCD3], Lj1g3v1686800.1 [CYCD3], Lj5g3v2133740.1 [CYCD3]).
Salicylate is linked to Lj6g3v1692500.1 [NPR1] group (Lj6g3v1692500.1 [NPR1], Lj2g3v3073980.1 [NPR1], Lj2g3v3073980.2 [NPR1], Lj1g3v4154950.1 [NPR1], Lj1g3v4155980.1 [NPR1], Lj4g3v1200890.1 [NPR1]) (relation type not given).
Lj6g3v1692500.1 [NPR1] group activates Lj0g3v0017149.1 [TGA] group (Lj0g3v0017149.1 [TGA], Lj0g3v0336269.1 [TGA], Lj0g3v0336269.2 [TGA], Lj0g3v0087799.1 [TGA], Lj0g3v0087799.2 [TGA], Lj0g3v0087799.3 [TGA], Lj0g3v0077279.1 [TGA], Lj0g3v0077279.2 [TGA], Lj1g3v4141650.1 [TGA], Lj1g3v4141650.2 [TGA], Lj1g3v0726910.1 [TGA], Lj3g3v1906610.1 [TGA], Lj3g3v2994560.1 [TGA], Lj3g3v2994560.2 [TGA], Lj3g3v2994560.3 [TGA], Lj1g3v4315340.1 [TGA], Lj1g3v4315340.2 [TGA], Lj1g3v4315340.3 [TGA], Lj3g3v1171240.1 [TGA], Lj0g3v0201259.1 [TGA], Lj5g3v2217180.1 [TGA], Lj0g3v0239739.1 [TGA], Lj0g3v0329749.1 [TGA]).
Lj0g3v0017149.1 [TGA] group induces expression of Lj0g3v0215119.1 [PR1]/Lj6g3v2170740.1 [PR1]/Lj6g3v2170750.1 [PR1].
Lj5g3v1749340.3 [BAK1] binds Lj0g3v0041659.1 [PMA1] group.
Lj0g3v0041659.1 [PMA1] group is linked to H+ (relation type not given).

[Genes]
Lj0g3v0337819.1: - [K13946]
Lj2g3v2726510.1: - [K13946]
Lj2g3v2726510.2: - [K13946]
Lj0g3v0118859.1: - [K13946]
Lj0g3v0337819.2: - [K13946]
Lj0g3v0361159.1: - [K13946]
Lj0g3v0304149.1: - [K13946]
Lj0g3v0304149.2: - [K13946]
Lj3g3v3475730.1: - [K13946]
Lj1g3v4450490.1: - [K14484]
Lj0g3v0160499.1: - [K14484]
Lj5g3v1204430.1: - [K14484]
Lj5g3v1204430.2: - [K14484]
Lj5g3v1204430.3: - [K14484]
Lj5g3v1206590.1: - [K14484]
Lj1g3v4984100.1: - [K14484]
Lj2g3v1468200.1: - [K14484]
Lj1g3v4450520.1: - [K14484]
Lj1g3v4830140.1: - [K14484]
Lj3g3v0290120.1: - [K14484]
Lj0g3v0087079.1: - [K14484]
Lj2g3v2147100.1: - [K14484]
Lj1g3v4528360.1: - [K14484]
Lj0g3v0098189.1: - [K14484]
Lj0g3v0098189.2: - [K14484]
Lj3g3v2247090.1: - [K14484]
Lj3g3v2318210.1: - [K14484]
Lj3g3v2318210.2: - [K14484]
Lj3g3v2318210.3: - [K14484]
Lj0g3v0056359.1: - [K14484]
Lj0g3v0056389.1: - [K14484]
Lj5g3v1412900.1: - [K14484]
Lj5g3v1412900.2: - [K14484]
Lj0g3v0343839.1: - [K14484]
Lj2g3v0824590.1: - [K14484]
Lj2g3v0824590.2: - [K14484]
Lj0g3v0276669.1: - [K14484]
Lj6g3v0528370.1: - [K14484]
Lj5g3v1015180.1: - [K14484]
Lj5g3v1015190.1: - [K14484]
Lj4g3v1881520.1: - [K14484]
Lj1g3v4764980.1: - [K14485]
Lj1g3v4765050.1: - [K14485]
Lj4g3v0445480.1: - [K14485]
Lj5g3v1669330.1: - [K14485]
Lj6g3v2006460.1: - [K14486]
Lj0g3v0140239.1: - [K14486]
Lj4g3v2214800.1: - [K14486]
Lj1g3v5035080.1: - [K14486]
Lj0g3v0342589.1: - [K14486]
Lj0g3v0342589.2: - [K14486]
Lj0g3v0250259.1: - [K14486]
Lj0g3v0250259.2: - [K14486]
Lj1g3v2155550.1: - [K14486]
Lj3g3v2453390.1: - [K14486]
Lj3g3v2466510.1: - [K14486]
Lj3g3v2466510.2: - [K14486]
Lj0g3v0282089.1: - [K14486]
Lj4g3v0484820.1: - [K14486]
Lj4g3v0484820.2: - [K14486]
Lj6g3v2006460.2: - [K14486]
Lj2g3v1925790.1: - [K14487]
Lj2g3v1925800.1: - [K14487]
Lj2g3v2027870.1: - [K14487]
Lj2g3v2027870.2: - [K14487]
Lj2g3v2027870.3: - [K14487]
Lj0g3v0253399.1: - [K14487]
Lj0g3v0253409.1: - [K14487]
Lj0g3v0328539.1: - [K14487]
Lj6g3v2258840.1: - [K14487]
Lj0g3v0102309.1: - [K14487]
Lj1g3v4407580.1: - [K14487]
Lj0g3v0250979.1: - [K14487]
Lj5g3v1653110.1: - [K14487]
Lj3g3v2781590.1: - [K14487]
Lj3g3v2781590.2: - [K14487]
Lj4g3v0793380.1: - [K14487]
Lj0g3v0040009.1: - [K14488]
Lj0g3v0040079.1: - [K14488]
Lj0g3v0040089.1: - [K14488]
Lj0g3v0040139.2: - [K14488]
Lj0g3v0113879.1: - [K14488]
Lj0g3v0135819.1: - [K14488]
Lj0g3v0144749.1: - [K14488]
Lj0g3v0203329.1: - [K14488]
Lj0g3v0268389.1: - [K14488]
Lj0g3v0304239.1: - [K14488]
Lj3g3v0826150.1: - [K14488]
Lj3g3v2576070.1: - [K14488]
Lj3g3v2995630.1: - [K14488]
Lj3g3v3408020.1: - [K14488]
Lj3g3v3408040.1: - [K14488]
Lj0g3v0199129.1: - [K14488]
Lj0g3v0343299.1: - [K14488]
Lj6g3v1629970.1: - [K14488]
Lj2g3v1705380.1: - [K14488]
Lj0g3v0298969.1: - [K14488]
Lj3g3v0424100.1: - [K14488]
Lj3g3v0963170.1: - [K14488]
Lj0g3v0244069.1: - [K14488]
Lj1g3v3716200.1: - [K14488]
Lj1g3v3354030.1: - [K14488]
Lj3g3v1476930.1: - [K14488]
Lj0g3v0168259.1: - [K14488]
Lj1g3v2159720.1: - [K14488]
Lj0g3v0304229.1: - [K14488]
Lj0g3v0304279.1: - [K14488]
Lj0g3v0160009.1: - [K14488]
Lj1g3v3353990.1: - [K14488]
Lj6g3v1162900.1: - [K14488]
Lj0g3v0040109.1: - [K14488]
Lj0g3v0040149.1: - [K14488]
Lj0g3v0204569.1: - [K14488]
Lj0g3v0113889.1: - [K14488]
Lj0g3v0113909.1: - [K14488]
Lj4g3v3015140.1: - [K14488]
Lj4g3v3015160.1: - [K14488]
Lj5g3v0659670.1: - [K14488]
Lj4g3v2846170.1: - [K14488]
Lj0g3v0304249.1: - [K14488]
Lj0g3v0225689.1: - [K14488]
Lj6g3v0996840.1: - [K14488]
Lj0g3v0040069.1: - [K14488]
Lj0g3v0144779.1: - [K14488]
Lj3g3v3408000.1: - [K14488]
Lj5g3v1696780.1: - [K27415]
Lj3g3v1261130.1: - [K00924; EC 2.7.11.1]
Lj1g3v4730400.1: - [K00924; EC 2.7.11.1]
Lj4g3v2578250.1: - [K00924; EC 2.7.11.1]
Lj3g3v1239980.1: - [K00924; EC 2.7.11.1]
Lj4g3v3113770.1: - [K00924; EC 2.7.11.1]
Lj6g3v0292020.1: - [K00924; EC 2.7.11.1]
Lj0g3v0075369.1: - [K00924; EC 2.7.11.1]
Lj0g3v0257499.1: - [K00924; EC 2.7.11.1]
Lj0g3v0022049.1: - [K00924; EC 2.7.11.1]
Lj0g3v0328319.1: - [K13413; EC 2.7.12.2]
Lj3g3v2040150.1: - [K13413; EC 2.7.12.2]
Lj3g3v3087330.1: - [K20536; EC 2.7.11.24]
Lj4g3v0510090.1: - [K14512; EC 2.7.11.24]
Lj2g3v1415340.1: - [K16903; EC 2.6.1.99]
Lj2g3v1415360.1: - [K16903; EC 2.6.1.99]
Lj2g3v1415390.1: - [K16903; EC 2.6.1.99]
Lj4g3v1451990.1: - [K16903; EC 2.6.1.99]
Lj1g3v0318800.1: - [K16903; EC 2.6.1.99]
Lj1g3v0318800.2: - [K16903; EC 2.6.1.99]
Lj0g3v0286019.1: - [K14497; EC 3.1.3.16]
Lj4g3v2172980.1: - [K14497; EC 3.1.3.16]
Lj4g3v2172980.2: - [K14497; EC 3.1.3.16]
Lj4g3v2172980.3: - [K14497; EC 3.1.3.16]
Lj3g3v0420600.1: - [K14497; EC 3.1.3.16]
Lj1g3v1787570.1: - [K14497; EC 3.1.3.16]
Lj1g3v1787570.2: - [K14497; EC 3.1.3.16]
Lj0g3v0351549.1: - [K14497; EC 3.1.3.16]
Lj1g3v0948720.1: - [K14497; EC 3.1.3.16]
Lj0g3v0209759.1: - [K14497; EC 3.1.3.16]
Lj0g3v0209759.2: - [K14497; EC 3.1.3.16]
Lj4g3v3044980.2: - [K14497; EC 3.1.3.16]
Lj6g3v1211810.1: - [K14497; EC 3.1.3.16]
Lj6g3v1211810.2: - [K14497; EC 3.1.3.16]
Lj6g3v1211810.3: - [K14497; EC 3.1.3.16]
Lj0g3v0041659.1: - [K01535; EC 7.1.2.1]
Lj1g3v5061270.1: - [K01535; EC 7.1.2.1]
Lj0g3v0067579.1: - [K01535; EC 7.1.2.1]
Lj0g3v0067579.2: - [K01535; EC 7.1.2.1]
Lj2g3v1024320.1: - [K01535; EC 7.1.2.1]
Lj1g3v1966250.4: - [K01535; EC 7.1.2.1]
Lj1g3v1966250.1: - [K01535; EC 7.1.2.1]
Lj1g3v1966250.2: - [K01535; EC 7.1.2.1]
Lj1g3v1966250.3: - [K01535; EC 7.1.2.1]
Lj3g3v0527240.1: - [K01535; EC 7.1.2.1]
Lj3g3v0527240.2: - [K01535; EC 7.1.2.1]
Lj4g3v2120500.1: - [K01535; EC 7.1.2.1]
Lj6g3v1088780.1: - [K01535; EC 7.1.2.1]
Lj4g3v1604460.1: - [K01535; EC 7.1.2.1]
Lj4g3v1604460.2: - [K01535; EC 7.1.2.1]
Lj4g3v1604460.3: - [K01535; EC 7.1.2.1]
Lj6g3v1358600.1: - [K01535; EC 7.1.2.1]
Lj0g3v0327979.1: - [K14489; EC 2.7.13.3]
Lj2g3v0136400.1: - [K14489; EC 2.7.13.3]
Lj0g3v0108729.1: - [K14489; EC 2.7.13.3]
Lj0g3v0108739.1: - [K14489; EC 2.7.13.3]
Lj4g3v3113830.1: - [K14489; EC 2.7.13.3]
Lj2g3v3338860.1: - [K14489; EC 2.7.13.3]
Lj2g3v3338860.2: - [K14489; EC 2.7.13.3]
Lj4g3v3113820.1: - [K14489; EC 2.7.13.3]
Lj4g3v3113820.2: - [K14489; EC 2.7.13.3]
Lj4g3v3113820.3: - [K14489; EC 2.7.13.3]
Lj1g3v1720090.2: - [K14490]
Lj1g3v1720090.3: - [K14490]
Lj0g3v0065719.1: - [K14490]
Lj3g3v0054470.1: - [K14490]
Lj3g3v0288910.1: - [K14490]
Lj2g3v0855250.1: - [K14490]
Lj5g3v1440060.1: - [K14490]
Lj5g3v1440060.2: - [K14490]
Lj3g3v2187050.1: - [K14490]
Lj3g3v2318120.1: - [K14490]
Lj5g3v2266270.1: - [K14490]
Lj3g3v1145880.1: - [K14490]
Lj3g3v1145880.2: - [K14490]
Lj3g3v1145880.5: - [K14490]
Lj5g3v1692590.1: - [K14490]
Lj6g3v1915980.2: - [K14490]
Lj3g3v1145880.3: - [K14490]
Lj1g3v0841370.1: - [K14492]
Lj1g3v1137240.1: - [K14492]
Lj1g3v1147290.2: - [K14492]
Lj3g3v1876170.3: - [K14492]
Lj2g3v1366010.1: - [K14492]
Lj0g3v0139579.1: - [K14492]
Lj1g3v0416300.1: - [K14492]
Lj1g3v0416300.2: - [K14492]
Lj3g3v0765990.1: - [K14492]
Lj3g3v0765990.2: - [K14492]
Lj4g3v1561740.1: - [K14492]
Lj4g3v1561740.2: - [K14492]
Lj1g3v1147290.1: - [K14492]
Lj1g3v4170190.1: - [K14492]
Lj0g3v0154849.1: - [K14493; EC 3.-.-.-]
Lj1g3v1686830.1: - [K14493; EC 3.-.-.-]
Lj5g3v1692530.1: - [K14493; EC 3.-.-.-]
Lj1g3v1697870.1: - [K14495]
Lj5g3v0296130.1: - [K14495]
Lj6g3v0959470.1: - [K14494]
Lj4g3v2436020.1: - [K14494]
Lj6g3v0433880.1: - [K14494]
Lj1g3v4830130.1: - [K12126]
Lj5g3v1533330.1: - [K12126]
Lj0g3v0276629.1: - [K12126]
Lj0g3v0058309.1: - [K16189]
Lj0g3v0084249.1: - [K16189]
Lj2g3v2830880.1: - [K14496]
Lj0g3v0213909.2: - [K14496]
Lj0g3v0330059.1: - [K14496]
Lj0g3v0330069.1: - [K14496]
Lj0g3v0164719.1: - [K14496]
Lj1g3v2373580.1: - [K14496]
Lj1g3v2374810.1: - [K14496]
Lj1g3v2374820.1: - [K14496]
Lj3g3v1378300.1: - [K14496]
Lj0g3v0185349.1: - [K14496]
Lj1g3v0948580.1: - [K14496]
Lj2g3v1468420.1: - [K14496]
Lj3g3v2437610.1: - [K14496]
Lj3g3v2437610.2: - [K14496]
Lj6g3v0463460.1: - [K14496]
Lj2g3v1988910.1: - [K14498; EC 2.7.11.1]
Lj0g3v0259619.1: - [K14498; EC 2.7.11.1]
Lj0g3v0334329.1: - [K14498; EC 2.7.11.1]
Lj2g3v1830960.1: - [K14498; EC 2.7.11.1]
Lj2g3v1830960.2: - [K14498; EC 2.7.11.1]
Lj2g3v1830960.3: - [K14498; EC 2.7.11.1]
Lj0g3v0067829.1: - [K14498; EC 2.7.11.1]
Lj0g3v0076929.1: - [K14498; EC 2.7.11.1]
Lj4g3v0549840.1: - [K14498; EC 2.7.11.1]
Lj1g3v0251240.1: - [K14498; EC 2.7.11.1]
Lj4g3v2692400.1: - [K14498; EC 2.7.11.1]
Lj4g3v1202230.1: - [K14498; EC 2.7.11.1]
Lj6g3v2274740.1: - [K14498; EC 2.7.11.1]
Lj0g3v0269359.1: - [K14498; EC 2.7.11.1]
Lj6g3v0521680.1: - [K14498; EC 2.7.11.1]
Lj6g3v0521680.2: - [K14498; EC 2.7.11.1]
Lj6g3v0551660.1: - [K14498; EC 2.7.11.1]
Lj4g3v2858460.1: - [K14498; EC 2.7.11.1]
Lj6g3v2255720.1: - [K14432]
Lj5g3v1949500.1: - [K14432]
Lj3g3v0797480.1: - [K14432]
Lj1g3v4048460.1: - [K14432]
Lj3g3v1855300.1: - [K14432]
Lj3g3v1855300.2: - [K14432]
Lj3g3v1739270.1: - [K14432]
Lj1g3v1650270.1: - [K14432]
Lj4g3v0619920.1: - [K14432]
Lj3g3v1170200.1: - [K14432]
Lj0g3v0314579.1: - [K14432]
Lj5g3v0769560.1: - [K14432]
Lj5g3v0769560.2: - [K14432]
Lj4g3v0335840.1: - [K14432]
Lj2g3v1670890.1: - [K14432]
Lj1g3v5020740.1: - [K14509; EC 2.7.13.-]
Lj1g3v5020740.2: - [K14509; EC 2.7.13.-]
Lj1g3v5020730.1: - [K14509; EC 2.7.13.-]
Lj3g3v0461750.1: - [K14509; EC 2.7.13.-]
Lj3g3v0461750.2: - [K14509; EC 2.7.13.-]
Lj0g3v0163479.1: - [K14509; EC 2.7.13.-]
Lj5g3v1329790.1: - [K14509; EC 2.7.13.-]
Lj1g3v4865380.1: - [K14509; EC 2.7.13.-]
Lj0g3v0302209.1: - [K14509; EC 2.7.13.-]
Lj0g3v0302209.2: - [K14509; EC 2.7.13.-]
Lj6g3v0056680.1: - [K14509; EC 2.7.13.-]
Lj6g3v0056680.2: - [K14509; EC 2.7.13.-]
Lj1g3v4695530.1: - [K14510; EC 2.7.11.1]
Lj1g3v4695530.2: - [K14510; EC 2.7.11.1]
Lj4g3v1648700.2: - [K14510; EC 2.7.11.1]
Lj5g3v0659810.1: - [K14513]
Lj0g3v0277829.1: - [K14514]
Lj2g3v2985920.1: - [K14514]
Lj3g3v0797390.1: - [K14514]
Lj3g3v0797400.1: - [K14514]
Lj0g3v0264669.1: - [K14514]
Lj5g3v1998900.1: - [K14514]
Lj3g3v1729110.1: - [K14514]
Lj4g3v2820120.1: - [K14514]
Lj0g3v0073339.1: - [K14515]
Lj4g3v1880660.1: - [K14515]
Lj1g3v4483640.1: - [K14516]
Lj5g3v1167370.1: - [K14516]
Lj6g3v0030190.1: - [K14516]
Lj0g3v0332559.1: - [K14516]
Lj5g3v1062530.1: - [K14516]
Lj5g3v1072600.1: - [K14516]
Lj5g3v1749340.3: - [K13416; EC 2.7.10.1, 2.7.11.1]
Lj1g3v1222370.1: - [K13415; EC 2.7.10.1, 2.7.11.1]
Lj1g3v1222380.1: - [K13415; EC 2.7.10.1, 2.7.11.1]
Lj1g3v1649050.1: - [K14499]
Lj1g3v2584530.1: - [K14499]
Lj5g3v0290610.1: - [K14499]
Lj2g3v3361930.1: - [K14500; EC 2.7.11.1]
Lj2g3v3361930.2: - [K14500; EC 2.7.11.1]
Lj1g3v2268460.1: - [K14500; EC 2.7.11.1]
Lj1g3v2634060.1: - [K14500; EC 2.7.11.1]
Lj1g3v2634060.2: - [K14500; EC 2.7.11.1]
Lj1g3v2656170.1: - [K14500; EC 2.7.11.1]
Lj1g3v2656170.2: - [K14500; EC 2.7.11.1]
Lj1g3v2656170.3: - [K14500; EC 2.7.11.1]
Lj0g3v0107959.1: - [K14500; EC 2.7.11.1]
Lj4g3v2951240.1: - [K14500; EC 2.7.11.1]
Lj6g3v1984530.1: - [K14502; EC 2.7.11.1]
Lj3g3v1507310.2: - [K14502; EC 2.7.11.1]
Lj0g3v0073509.1: - [K14502; EC 2.7.11.1]
Lj6g3v1984530.2: - [K14502; EC 2.7.11.1]
Lj6g3v1984530.3: - [K14502; EC 2.7.11.1]
Lj3g3v1507310.1: - [K14502; EC 2.7.11.1]
Lj2g3v1803070.1: - [K14503]
Lj2g3v1803080.1: - [K14503]
Lj5g3v2297810.1: - [K14503]
Lj4g3v2092500.1: - [K14504; EC 2.4.1.207]
Lj4g3v2081480.3: - [K14504; EC 2.4.1.207]
Lj4g3v2081480.1: - [K14504; EC 2.4.1.207]
Lj6g3v1270810.1: - [K14504; EC 2.4.1.207]
Lj2g3v1904510.1: - [K14505]
Lj0g3v0152399.1: - [K14505]
Lj0g3v0139329.1: - [K14505]
Lj1g3v1686800.1: - [K14505]
Lj5g3v2133740.1: - [K14505]
Lj1g3v5033430.1: - [K14506; EC 6.3.2.52]
Lj1g3v5033430.3: - [K14506; EC 6.3.2.52]
Lj3g3v2415310.1: - [K14506; EC 6.3.2.52]
Lj0g3v0011599.1: - [K13463]
Lj0g3v0065099.1: - [K13463]
Lj0g3v0099979.1: - [K13463]
Lj1g3v4139550.2: - [K13463]
Lj1g3v4139550.3: - [K13463]
Lj1g3v4139550.1: - [K13463]
Lj2g3v1988930.2: - [K13464]
Lj4g3v3112900.1: - [K13464]
Lj0g3v0243069.1: - [K13464]
Lj0g3v0092479.1: - [K13464]
Lj0g3v0092479.2: - [K13464]
Lj4g3v2215580.1: - [K13464]
Lj4g3v2215580.2: - [K13464]
Lj5g3v1749310.1: - [K13464]
Lj6g3v1137460.1: - [K13464]
Lj6g3v1176160.1: - [K13464]
Lj0g3v0343449.1: - [K13422]
Lj2g3v1468530.1: - [K13422]
Lj2g3v1468540.1: - [K13422]
Lj6g3v1692500.1: - [K14508]
Lj2g3v3073980.1: - [K14508]
Lj2g3v3073980.2: - [K14508]
Lj1g3v4154950.1: - [K14508]
Lj1g3v4155980.1: - [K14508]
Lj4g3v1200890.1: - [K14508]
Lj0g3v0017149.1: - [K14431]
Lj0g3v0336269.1: - [K14431]
Lj0g3v0336269.2: - [K14431]
Lj0g3v0087799.1: - [K14431]
Lj0g3v0087799.2: - [K14431]
Lj0g3v0087799.3: - [K14431]
Lj0g3v0077279.1: - [K14431]
Lj0g3v0077279.2: - [K14431]
Lj1g3v4141650.1: - [K14431]
Lj1g3v4141650.2: - [K14431]
Lj1g3v0726910.1: - [K14431]
Lj3g3v1906610.1: - [K14431]
Lj3g3v2994560.1: - [K14431]
Lj3g3v2994560.2: - [K14431]
Lj3g3v2994560.3: - [K14431]
Lj1g3v4315340.1: - [K14431]
Lj1g3v4315340.2: - [K14431]
Lj1g3v4315340.3: - [K14431]
Lj3g3v1171240.1: - [K14431]
Lj0g3v0201259.1: - [K14431]
Lj5g3v2217180.1: - [K14431]
Lj0g3v0239739.1: - [K14431]
Lj0g3v0329749.1: - [K14431]
Lj0g3v0215119.1: - [K13449]
Lj6g3v2170740.1: - [K13449]
Lj6g3v2170750.1: - [K13449]
